A KEGG organism pathway
Organism: Pseudarthrobacter quantipunctorum (Prokaryotes > Bacteria > Actinomycetota > Pseudarthrobacter)
The steps and any description are KEGG's general ones. This genome's genes are matched to them by orthology.
Only part of this genome's gene assignments is listed here.

[Interactions and regulation (reference wiring, genes placed by orthology)]
- Orthophosphate is linked to WHH00_14465 [phoR] (relation type not given).
- mtrB activates mtrA by phosphorylation.
- mtrA induces expression of dnaA.

[Genes]
- narH (WHH00_01400): nitrate reductase / nitrite oxidoreductase, beta subunit [K00371; EC 1.7.5.1, 1.7.99.-]
- narI (WHH00_01410): nitrate reductase gamma subunit [K00374; EC 1.7.5.1, 1.7.99.-]
- cydB (WHH00_10860): cytochrome bd ubiquinol oxidase subunit II [K00426; EC 7.1.1.7]
- WHH00_04940: acetyl-CoA C-acetyltransferase [K00626; EC 2.3.1.9]
- WHH00_09325: acetyl-CoA C-acetyltransferase [K00626; EC 2.3.1.9]
- WHH00_16135: glycoside hydrolase family 68 protein [K00692; EC 2.4.1.10]
- WHH00_15390: glutaminase [K01425; EC 3.5.1.2]
- glnT (WHH00_00650): glutamine synthetase [K01915; EC 6.3.1.2]
- glnT (WHH00_01815): glutamine synthetase [K01915; EC 6.3.1.2]
- glnA (WHH00_10975): glutamine synthetase [K01915; EC 6.3.1.2]
- glnA (WHH00_10990): glutamine synthetase [K01915; EC 6.3.1.2]
- pstS (WHH00_17090): phosphate transport system substrate-binding protein [K02040]
- WHH00_09575: COX15/CtaA family protein [K02259; EC 1.17.99.9]
- WHH00_05195: RcpC/CpaB family pilus assembly protein [K02279]
- dnaA (WHH00_18515): chromosomal replication initiator protein [K02313]
- WHH00_05210: Flp family type IVb pilin [K02651]
- WHH00_05255: Flp family type IVb pilin [K02651]
- uraH (WHH00_01055): 5-hydroxyisourate hydrolase [K07127; EC 3.5.2.17]
- WHH00_05305: M15 family metallopeptidase [K07260; EC 3.4.17.14]
- WHH00_14465: HAMP domain-containing sensor histidine kinase [K07636; EC 2.7.13.3]
- mtrB (WHH00_06215): two-component system, OmpR family, sensor histidine kinase MtrB [K07654; EC 2.7.13.3]
- mtrA (WHH00_06210): two-component system, OmpR family, response regulator MtrA [K07670]
- WHH00_11300: cation:dicarboxylase symporter family transporter [K11103]
- dctA (WHH00_18070): C4-dicarboxylate transporter DctA [K11103]

Name of this pathway: Two-component system - Pseudarthrobacter quantipunctorum
KEGG pathway pqa02020
Class: Environmental Information Processing > Signal transduction

Two-component signal transduction systems enable bacteria to sense, respond, and adapt to changes in their environment or in their intracellular state. Each two-component system consists of a sensor protein-histidine kinase (HK) and a response regulator (RR). In the prototypical two-component pathway, the sensor HK phosphorylates its own conserved His residue in response to a signal(s) in the environment. Subsequently, the phosphoryl group of HK is transferred onto a specific Asp residue on the RR. The activated RR can then effect changes in cellular physiology, often by regulating gene expression. Two-component pathways thus often enable cells to sense and respond to stimuli by inducing changes in transcription.
